Organism: Glycine max
Source: MapMan bin assignment (MapMan store resource 533)

Genes assigned to this bin (7):
LOC100776980, LOC100778303, LOC100784300, LOC100799267, LOC100802144, LOC100813452, LOC100813635

MapMan bin: External stimuli response > light > red/far red light > substrate adaptor module of CUL4-DDB1 ubiquitin ligase complex > regulator component SPA
Identifier: 26.1.1.4.2
Parent bin: External stimuli response > light > red/far red light > substrate adaptor module of CUL4-DDB1 ubiquitin ligase complex
